One subsystem of EMBL GEMs Oceanithermus profundus DSM 14977, a genome-scale metabolic model of Oceanithermus profundus DSM 14977: 21 reactions and 23 genes.
The model file names no subsystems; reactions are grouped by the subsystem or pathway that their identifiers have in BiGG, VMH, KEGG or MetaCyc, so a group may be only a fragment of its pathway.

1. 3-deoxy-D-arabino-heptulosonate 7-phosphate synthetase, EC 2.5.1.54
   D-Erythrose 4-phosphate + H2O + Phosphoenolpyruvate => 2-Dehydro-3-deoxy-D-arabino-heptonate 7-phosphate + Phosphate  (cytosol)
   Genes: WP_013457816.1 or WP_013458823.1

2. 3-dehydroquinate synthase, EC 4.2.3.4
   2-Dehydro-3-deoxy-D-arabino-heptonate 7-phosphate => 3-Dehydroquinate + Phosphate  (cytosol)
   Genes: WP_013458021.1

3. 3-dehydroquinate dehydratase, irreversible, EC 4.2.1.10
   3-Dehydroquinate => 3-Dehydroshikimate + H2O  (cytosol)
   Genes: WP_013458022.1

4. Shikimate dehydrogenase, EC 1.1.1.282
   3-Dehydroshikimate + H+ + NADPH <=> NADP+ + Shikimate  (cytosol)
   Genes: WP_041554046.1

5. Shikimate kinase, EC 2.7.1.71
   ATP + Shikimate => ADP + H+ + Shikimate 5-phosphate  (cytosol)
   Genes: WP_013458020.1

6. 3-phosphoshikimate 1-carboxyvinyltransferase, EC 2.5.1.19
   Phosphoenolpyruvate + Shikimate 5-phosphate <=> 5-O-(1-Carboxyvinyl)-3-phosphoshikimate + Phosphate  (cytosol)
   Genes: WP_013458386.1

7. Chorismate synthase, EC 4.2.3.5
   5-O-(1-Carboxyvinyl)-3-phosphoshikimate => Chorismate + Phosphate  (cytosol)
   Genes: WP_013458019.1

8. Anthranilate synthase, EC 4.1.3.27
   Chorismate + L-Glutamine => Anthranilate + L-Glutamate + H+ + Pyruvate  (cytosol)
   Genes: WP_013458644.1 or WP_013458697.1 or (WP_013458642.1 and WP_013458644.1)

9. Anthranilate phosphoribosyltransferase, EC 2.4.2.18
   Anthranilate + 5-Phospho-alpha-D-ribose 1-diphosphate => Diphosphate + N-(5-Phospho-D-ribosyl)anthranilate  (cytosol)
   Genes: WP_013458644.1 or WP_013458645.1

10. Phosphoribosylanthranilate isomerase (irreversible), EC 5.3.1.24
   N-(5-Phospho-D-ribosyl)anthranilate => 1-(2-Carboxyphenylamino)-1-deoxy-D-ribulose 5-phosphate  (cytosol)
   Genes: WP_041554916.1

11. Indole-3-glycerol-phosphate synthase, EC 4.1.1.48
   1-(2-Carboxyphenylamino)-1-deoxy-D-ribulose 5-phosphate + H+ => C'-(3-Indolyl)-glycerol 3-phosphate + CO2 + H2O  (cytosol)
   Genes: WP_013457844.1

12. Tryptophan synthase (indoleglycerol phosphate), EC 4.2.1.20
   C'-(3-Indolyl)-glycerol 3-phosphate + L-Serine => Glyceraldehyde 3-phosphate + H2O + L-Tryptophan  (cytosol)
   Genes: WP_013457730.1 and WP_013457731.1

13. Tryptophanase (L-tryptophan), EC 4.1.99.1
   H2O + L-Tryptophan <=> Indole + Ammonium + Pyruvate  (cytosol)
   Genes: WP_013458343.1

14. Tryptophan synthase (indole), EC 4.2.1.20
   Indole + L-Serine => H2O + L-Tryptophan  (cytosol)
   Genes: WP_013457730.1

15. Tryptophan synthase (indoleglycerol phosphate), EC 4.2.1.20
   C'-(3-Indolyl)-glycerol 3-phosphate => Glyceraldehyde 3-phosphate + Indole  (cytosol)
   Genes: WP_013457731.1

16. Phenylalanine transaminase, EC 2.6.1.9
   2-Oxoglutarate + L-Phenylalanine <=> L-Glutamate + Phenylpyruvate  (cytosol)
   Genes: WP_013458588.1 or WP_013458741.1 or WP_049773591.1

17. Tyrosine transaminase, EC 2.6.1.1, 2.6.1.5, 2.6.1.57
   2-Oxoglutarate + L-Tyrosine <=> 3-(4-Hydroxyphenyl)pyruvate + L-Glutamate  (cytosol)
   Genes: WP_013458741.1

18. Indolepyruvate ferredoxin oxidoreductase (phenylpyvurate)
   CoA + Phenylpyruvate + Ferredoxin (oxidized form 4:2) <=> CO2 + H+ + Phenylacetyl-CoA + Ferredoxin (reduced form 4:2)  (cytosol)

19. Chorismate mutase, EC 5.4.99.5
   Chorismate => Prephenate  (cytosol)
   Genes: WP_013457641.1 or WP_013458823.1 or WP_041554649.1

20. Prephenate dehydrogenase, EC 1.3.1.12
   NAD+ + Prephenate => 3-(4-Hydroxyphenyl)pyruvate + CO2 + NADH  (cytosol)
   Genes: WP_013457817.1

21. Prephenate dehydratase, EC 4.2.1.91
   H+ + Prephenate => CO2 + H2O + Phenylpyruvate  (cytosol)
   Genes: WP_013457641.1

Subsystem: Tyrosine, Tryptophan, and Phenylalanine Metabolism